Nucleotide excision repair - Leclercia adecarboxylata
KEGG pathway lax03420
Organism: Leclercia adecarboxylata (Prokaryotes > Bacteria > Enterobacteria > Leclercia)
The steps and any description are KEGG's general ones. This genome's genes are matched to them by orthology.
Class: Genetic Information Processing > Replication and repair

Nucleotide excision repair (NER) is a mechanism to recognize and repair bulky DNA damage caused by compounds, environmental carcinogens, and exposure to UV-light. In humans hereditary defects in the NER pathway are linked to at least three diseases: xeroderma pigmentosum (XP), Cockayne syndrome (CS), and trichothiodystrophy (TTD). The repair of damaged DNA involves at least 30 polypeptides within two different sub-pathways of NER known as transcription-coupled repair (TCR-NER) and global genome repair (GGR-NER). TCR refers to the expedited repair of lesions located in the actively transcribed strand of genes by RNA polymerase II (RNAP II). In GGR-NER the first step of damage recognition involves XPC-hHR23B complex together with XPE complex (in prokaryotes, uvrAB complex). The following steps of GGR-NER and TCR-NER are similar.

Genes
APT61_13880: transcription-repair coupling factor [K03723; EC 5.6.2.4]
APT61_20870: ABC-ATPase UvrA [K03701]
APT61_15830: excinuclease ABC subunit B [K03702]
uvrC (APT61_08210): excinuclease ABC subunit C [K03703]
uvrD (APT61_00990): DNA helicase II [K03657; EC 5.6.2.4]
APT61_00150: DNA polymerase I [K02335; EC 2.7.7.7]
ligA (APT61_06365): DNA ligase (NAD(+)) LigA [K01972; EC 6.5.1.2]
ligB (APT61_21730): aromatic ring-opening dioxygenase LigB [K01972; EC 6.5.1.2]

Related pathways
RNA polymerase
